# Solute transport > carrier-mediated transport > MOP superfamily > MATE family > metabolite transporter (EDS5)

Organism: Saccharum spontaneum
Source: MapMan bin assignment (PLAZA 5.0)

Genes assigned to this bin (5):
Sspon.01G0060270-1D Sspon.04G0019950-1A Sspon.04G0019950-1P Sspon.04G0019950-2D Sspon.04G0019990-2C

Identifier: 24.2.4.1.2
Parent bin: Solute transport > carrier-mediated transport > MOP superfamily > MATE family
